CDP-diacylglycerol biosynthesis in Amaricoccus solimangrovi

Class: Phospholipid metabolism. Proteins placed by automatic annotation (unreviewed entries).

Sub-pathway: CDP-diacylglycerol from sn-glycerol 3-phosphate
Step 3 of 3: phosphatidate cytidylyltransferase (EC 2.7.7.41). Genes: FJM51_00460 (A0A501WVW0)
  a 1,2-diacyl-sn-glycero-3-phosphate + CTP + H(+) = a CDP-1,2-diacyl-sn-glycerol + diphosphate [RHEA:16229]
